Pathway: Ubiquinone and other terpenoid-quinone biosynthesis - Thalassolituus oleivorans MIL-1
KEGG pathway tol00130
Organism: Thalassolituus oleivorans MIL-1 (Prokaryotes > Bacteria > other Gammaproteobacteria > Thalassolituus)
Genes are placed on KEGG's reference pathway by orthology. The organism may not use every step.
Class: Metabolism > Metabolism of cofactors and vitamins

Ubiquinone (UQ), also called coenzyme Q, and plastoquinone (PQ) are electron carriers in oxidative phosphorylation and photosynthesis, respectively. The quinoid nucleus of ubiquinone is derived from the shikimate pathway; 4-hydroxybenzoate is directly formed from chorismate in bacteria, while it can be formed from either chorismate or tyrosine in yeast. The following biosynthesis of terpenoid moiety involves reactions of prenylation, decarboxylation, and three hydroxylations alternating with three methylations. The order of these reactions are somewhat different between bacteria and yeast. Phylloquinone (vitamin K1), menaquinone (vitamin K2), and tocopherol (vitamin E) are fat-soluble vitamins. Phylloquinone is a compound present in all photosynthetic plants serving as a cofactor for photosystem I-mediated electron transport. Menaquinone is an obligatory component of the electron-transfer pathway in bacteria.

Ubiquinone biosynthesis, prokaryotes, chorismate (+ polyprenyl-PP) => ubiquinol (module M00117, partly present):
1) Chorismate <=> 4-Hydroxybenzoate. Reaction R01302. No gene is listed for this step.
2) 4-Hydroxybenzoate + all-trans-Polyprenyl diphosphate => 4-Hydroxy-3-polyprenylbenzoate. all-trans-Polyprenyl diphosphate + 4-Hydroxybenzoate <=> 4-Hydroxy-3-polyprenylbenzoate + Diphosphate (R05000, EC 2.5.1.39). Catalysed by 4-hydroxybenzoate polyprenyltransferase: TOL_0160.
3) 4-Hydroxy-3-polyprenylbenzoate => 2-Polyprenylphenol. 2-Polyprenylphenol + CO2 <=> 4-Hydroxy-3-polyprenylbenzoate (R04985, EC 4.1.1.98). Catalysed by 4-hydroxy-3-polyprenylbenzoate decarboxylase: TOL_3655; flavin prenyltransferase: TOL_0669.
4) 2-Polyprenylphenol => 2-Polyprenyl-6-hydroxyphenol. 2-Polyprenylphenol + NADPH + H+ + Oxygen <=> 2-Polyprenyl-6-hydroxyphenol + NADP+ + H2O (R08768, EC 1.14.13.240). Catalysed by 2-polyprenylphenol 6-hydroxylase: TOL_3608.
5) 2-Polyprenyl-6-hydroxyphenol => 2-Polyprenyl-6-methoxyphenol. 2-Polyprenyl-6-hydroxyphenol + S-Adenosyl-L-methionine <=> 2-Polyprenyl-6-methoxyphenol + S-Adenosyl-L-homocysteine (R08769, EC 2.1.1.222). Catalysed by 2-polyprenyl-6-hydroxyphenyl methylase / 3-demethylubiquinone-9 3-methyltransferase: TOL_2293.
6) 2-Polyprenyl-6-methoxyphenol => 2-Methoxy-6-all-trans-polyprenyl-1,4-benzoquinol. 2-Polyprenyl-6-methoxyphenol + Oxygen <=> 2-Methoxy-6-all-trans-polyprenyl-1,4-benzoquinol + H2O (R12658, EC 1.14.13.-). Catalysed by 2-octaprenyl-6-methoxyphenol hydroxylase: TOL_3609.
7) 2-Methoxy-6-all-trans-polyprenyl-1,4-benzoquinol => 5-Methoxy-2-methyl-3-(all-trans-polyprenyl)benzene-1,4-diol. S-Adenosyl-L-methionine + 2-Methoxy-6-all-trans-polyprenyl-1,4-benzoquinol <=> S-Adenosyl-L-homocysteine + 5-Methoxy-2-methyl-3-(all-trans-polyprenyl)benzene-1,4-diol (R09737, EC 2.1.1.201). Catalysed by demethylmenaquinone methyltransferase / 2-methoxy-6-polyprenyl-1,4-benzoquinol methylase: TOL_0239.
8) 5-Methoxy-2-methyl-3-(all-trans-polyprenyl)benzene-1,4-diol => 3-Demethylubiquinol. 5-Methoxy-2-methyl-3-(all-trans-polyprenyl)benzene-1,4-diol + Reduced acceptor + Oxygen <=> 3-Demethylubiquinol + Acceptor + H2O (R12067, EC 1.14.99.60). Catalysed by 3-demethoxyubiquinol 3-hydroxylase: TOL_2859.
9) 3-Demethylubiquinol => Ubiquinol. S-Adenosyl-L-methionine + 3-Demethylubiquinol <=> S-Adenosyl-L-homocysteine + Ubiquinol (R12657, EC 2.1.1.64). Catalysed by 2-polyprenyl-6-hydroxyphenyl methylase / 3-demethylubiquinone-9 3-methyltransferase: TOL_2293.

Further reactions:
- 1,4-Dihydroxy-2-naphthoate + all-trans-Polyprenyl diphosphate => Demethylmenaquinol. all-trans-Polyprenyl diphosphate + 1,4-Dihydroxy-2-naphthoate <=> Demethylmenaquinol + Diphosphate + CO2 (R10757, EC 2.5.1.74). Catalysed by 1,4-dihydroxy-2-naphthoate polyprenyltransferase: TOL_0230.
- Demethylmenaquinol => Menaquinol. Demethylmenaquinol + S-Adenosyl-L-methionine <=> Menaquinol + S-Adenosyl-L-homocysteine (R09736, EC 2.1.1.163). Catalysed by demethylmenaquinone methyltransferase / 2-methoxy-6-polyprenyl-1,4-benzoquinol methylase: TOL_0239.
- Phylloquinone => Phylloquinol. Phylloquinone + NADH + H+ <=> Phylloquinol + NAD+ (R03816, EC 1.6.5.2). Catalysed by NAD(P)H dehydrogenase (quinone): TOL_1168, TOL_2327.
- Links 2-Polyprenyl-3-methyl-6-methoxy-1,4-benzoquinone and 2-Polyprenyl-3-methyl-5-hydroxy-6-methoxy-1,4-benzoquinone. 2-Polyprenyl-3-methyl-6-methoxy-1,4-benzoquinone + Reduced acceptor + Oxygen <=> 2-Polyprenyl-3-methyl-5-hydroxy-6-methoxy-1,4-benzoquinone + Acceptor + H2O (R08775, EC 1.14.13.-). Catalysed by 3-demethoxyubiquinol 3-hydroxylase: TOL_2859.
- Menaquinone => Menaquinol. Menaquinone + H+ + NADH <=> Menaquinol + NAD+ (R02964, EC 1.6.5.2). Catalysed by NAD(P)H dehydrogenase (quinone): TOL_1168, TOL_2327.
- 2-Polyprenyl-6-methoxyphenol + Oxygen <=> 2-Polyprenyl-6-methoxy-1,4-benzoquinone + H2O (R08773, EC 1.14.13.-). Catalysed by 2-octaprenyl-6-methoxyphenol hydroxylase: TOL_3609.
- 2-Polyprenyl-6-methoxy-1,4-benzoquinone + S-Adenosyl-L-methionine <=> 2-Polyprenyl-3-methyl-6-methoxy-1,4-benzoquinone + S-Adenosyl-L-homocysteine (R08774). Catalysed by demethylmenaquinone methyltransferase / 2-methoxy-6-polyprenyl-1,4-benzoquinol methylase: TOL_0239.
